Organism: Streptomyces harbinensis. Proteins placed by automatic annotation (unreviewed entries).

Other members. Genes: pafA (SAMN05444716_102290, A0A1I6QTQ0)

Pathway: protein pupylation (protein modification) in Streptomyces harbinensis.
